Organism: Peltaster fructicola. Proteins placed by automatic annotation (unreviewed entries).

Sub-pathway: S-adenosyl-L-methionine from L-methionine
Step 1 of 1: methionine adenosyltransferase (EC 2.5.1.6). Genes: AMS68_004382 (A0A6H0XW30)
  L-methionine + ATP + H2O = S-adenosyl-L-methionine + phosphate + diphosphate [RHEA:21080]

Pathway: S-adenosyl-L-methionine biosynthesis (amino-acid biosynthesis) in Peltaster fructicola.
